# Bacillus subtilis SG6

Carbohydrate-active enzymes of this genome, by CAZy family (locus or protein name [GenBank protein]).
Taxonomy ID: 1423
Lineage: cellular organisms; Bacteria; Bacillati; Bacillota; Bacilli; Caryophanales; Bacillaceae; Bacillus; group; Bacillus subtilis
Glycoside Hydrolases (GH) in 54 proteins; GlycosylTransferases (GT) in 44 proteins; Polysaccharide Lyases (PL) in 7 proteins; Carbohydrate Esterases (CE) in 11 proteins; Carbohydrate-Binding Modules (CBM) in 25 proteins

GH1
  OB04_00590 (GmuD) [AIX06288.1]
  OB04_04036 (BglA) [AIX09653.1]
  OB04_02024 (Bglh_1) [AIX07683.1]
  OB04_03951 (Bglh_2) [AIX09568.1]
  OB04_00348 (BglC) [AIX06058.1]
GH3
  OB04_00174 (YbbD) [AIX05891.1]
GH4
  OB04_00893 (GlvA) [AIX06579.1]
  OB04_00796 (LplD) [AIX06482.1]
  OB04_03006 (MelA) [AIX08657.1]
  OB04_03880 (LicH) [AIX09497.1]
GH5+CBM3
  OB04_01939 (EglS) [AIX07599.1]
GH11
  OB04_02016 (XynA) [AIX07675.1]
GH13
  OB04_00857 (TreA) [AIX06543.1]
  OB04_00288 (YcdG) [AIX05999.1]
  OB04_03138 (Mall_1) [AIX08757.1]
  OB04_03469 (Mall_2) [AIX09086.1]
GH13+CBM26
  OB04_00308 (AmyE) [AIX06019.1]
GH16
  OB04_03930 (BglS) [AIX09547.1]
GH18
  OB04_03417 (Ydhd_3) [AIX09035.1]
  OB04_01486 (Ydhd_2) [AIX07147.1]
GH23
  OB04_01248 (SlT) [AIX06911.1]
  OB04_02045 [AIX07704.1]
GH26
  OB04_02615 (Gmug_2) [AIX08270.1]
  OB04_00594 (Gmug_1) [AIX06292.1]
GH26+CBM23
  OB04_02022 [AIX07681.1]
GH30
  OB04_01941 (XynC) [AIX07601.1]
GH32
  OB04_03458 (LevB) [AIX09076.1]
  OB04_03823 (ScrB) [AIX09440.1]
  OB04_02350 (SacA) [AIX08008.1]
GH32+CBM66
  OB04_02671 (SacC) [AIX08325.1]
GH36
  OB04_02029 (RafA) [AIX07688.1]
GH42
  OB04_03426 (GanA) [AIX09044.1]
  OB04_00791 (YesZ) [AIX06477.1]
GH43
  OB04_02858 (AbnA) [AIX08509.1]
  OB04_03958 (Abn2) [AIX09575.1]
GH43+CBM6
  OB04_01942 (XynD) [AIX07602.1]
GH43+CBM91
  OB04_01875 (XynB) [AIX07535.1]
GH46
  OB04_02656 (CsN) [AIX08310.1]
GH51
  OB04_02849 (AbfA) [AIX08500.1]
  OB04_02826 (Abf2) [AIX08479.1]
GH53
  OB04_03425 (GanB) [AIX09043.1]
GH65
  OB04_03470 (Malp_2) [AIX09087.1]
GH68
  OB04_03457 (SacB) [AIX09075.1]
GH73
  OB04_03586 (LytD) [AIX09203.1]
  OB04_03119 (LytG) [AIX08739.1]
GH105
  OB04_02989 (YteR) [AIX08640.1]
  OB04_00783 (YesR) [AIX06469.1]
GH126
  OB04_00438 [AIX06148.1]
GH171
  OB04_00173 [AIX05890.1]
GT1
  OB04_00578 (Oled_1) [AIX06276.1]
  OB04_01317 (Oled_2) [AIX06979.1]
  OB04_02075 (Oled_3) [AIX07734.1]
GT2
  OB04_00441 [AIX06151.1]
  OB04_01389 [AIX07051.1]
  OB04_01863 (Epsh_1) [AIX07524.1]
  OB04_03442 (Epsh_2) [AIX09060.1]
  OB04_03445 (EpsE) [AIX09063.1]
  OB04_03817 [AIX09434.1]
  OB04_00931 (CsbB) [AIX06617.1]
  OB04_03810 (Spsa_2) [AIX09427.1]
  OB04_01443 (YkoT) [AIX07104.1]
  OB04_03440 (EpsJ) [AIX09058.1]
  OB04_03565 (TuaG) [AIX09182.1]
  OB04_01862 (SunS) [AIX07523.1]
  OB04_00812 (KfoC) [AIX06498.1]
  OB04_02115 (Spsa_1) [AIX07774.1]
GT4
  OB04_03067 (Cotsa_2) [AIX08718.1]
  OB04_03564 (TuaH) [AIX09181.1]
  OB04_03446 (EpsD) [AIX09064.1]
  OB04_03569 (TuaC) [AIX09186.1]
  OB04_02492 [AIX08149.1]
  OB04_02200 (MshA) [AIX07859.1]
  OB04_03581 (TagE) [AIX09198.1]
  OB04_03064 (Cotsa_1) [AIX08715.1]
  OB04_03444 (Epsf_2) [AIX09062.1]
GT5
  OB04_03071 (GlgA) [AIX08722.1]
GT8
  OB04_03863 (GspA) [AIX09480.1]
GT26
  OB04_03583 (TagA) [AIX09200.1]
GT28
  OB04_01633 (Murg_1) [AIX07294.1]
  OB04_02146 (Ugtp_2) [AIX07805.1]
  OB04_01439 (Ugtp_1) [AIX07100.1]
GT35
  OB04_03070 (GlgP) [AIX08721.1]
GT51
  OB04_03161 (PbpD) [AIX08780.1]
  OB04_03769 (PbpG) [AIX09386.1]
  OB04_02186 (PonA) [AIX07845.1]
  OB04_01098 (PbpF) [AIX06763.1]
GT119
  OB04_03831 (RodA) [AIX09448.1]
  OB04_01632 (Ftsw_2) [AIX07293.1]
  OB04_01595 (Ftsw_1) [AIX07256.1]
GT122
  OB04_03443 (EpsG) [AIX09061.1]
GTnc
  OB04_00813 [AIX06499.1]
  OB04_00811 [AIX06497.1]
  OB04_03804 (Murg_2) [AIX09421.1]
PL1
  OB04_00834 (PeL) [AIX06520.1]
  OB04_01994 (PelB) [AIX07653.1]
PL3
  OB04_03509 (PelC) [AIX09126.1]
PL9
  OB04_03657 [AIX09274.1]
PL11
  OB04_00789 (YesX) [AIX06475.1]
  OB04_00788 (YesW) [AIX06474.1]
PL26
  OB04_00792 [AIX06478.1]
CE4
  OB04_01055 (PgdA) [AIX06720.1]
  OB04_01781 (Pdaa_3) [AIX07442.1]
  OB04_01305 (PdaC) [AIX06967.1]
  OB04_00159 (Pdaa_1) [AIX05882.1]
  OB04_00874 (Pdaa_2) [AIX06560.1]
CE7
  OB04_00323 (CaH) [AIX06034.1]
CE9
  OB04_03515 (NagA) [AIX09132.1]
CE12
  OB04_00785 (RhgT) [AIX06471.1]
  OB04_03935 (YxiM) [AIX09552.1]
  OB04_00790 (YesY) [AIX06476.1]
CE14
  OB04_02201 (Mshb_2) [AIX07860.1]
CBM34+GH13
  OB04_03475 (BbmA) [AIX09092.1]
CBM48+GH13
  OB04_03074 (GlgB) [AIX08725.1]
CBM50
  OB04_01484 (Ykvp_1) [AIX07145.1]
  OB04_01381 (XlyA) [AIX07043.1]
  OB04_01368 [AIX07030.1]
  OB04_01485 (Ykvp_2) [AIX07146.1]
  OB04_01342 (Cwla_2) [AIX07004.1]
  OB04_02785 (SpoviD) [AIX08439.1]
  OB04_02757 (SafA) [AIX08411.1]
  OB04_02256 (EbpS) [AIX07915.1]
CBM50+CBM50
  OB04_02053 (Yoch_2) [AIX07712.1]
CBM50+CBM50+CBM50
  OB04_01032 (LytE) [AIX06697.1]
CBM50+CBM50+CBM50+CBM50
  OB04_02074 (CwlS) [AIX07733.1]
CBM50+CBM50+CBM50+CBM50+CBM50
  OB04_01027 (LytF) [AIX06692.1]
CBM50+CBM50+GH18
  OB04_00008 (YaaH) [AIX05743.1]
  OB04_00577 (Ydhd_1) [AIX06275.1]
CBM63
  OB04_01992 (YoaJ) [AIX07651.1]
CBM68+CBM48+GH13
  OB04_02971 (AmyX) [AIX08622.1]